superpathway of L-lysine, L-threonine and L-methionine biosynthesis II

Organism: Corchorus capsularis
Source: CcapsularisCyc enzyme list, placed on PMN pathways by enzyme name (computationally predicted pathway/genome database)

Reactions in order:
[L-homoserine biosynthesis]
1. L-aspartate + ATP => L-aspartyl-4-phosphate + ADP (EC 2.7.2.4; ASPARTATEKIN-RXN)
   enzyme: aspartate kinase, encoded by CCACVL1_08202, CCACVL1_08006, CCACVL1_10119
2. L-aspartyl-4-phosphate + NADPH + H+ <=> L-aspartate 4-semialdehyde + phosphate + NADP+ (EC 1.2.1.11; ASPARTATE-SEMIALDEHYDE-DEHYDROGENASE-RXN)
   enzyme: aspartate-semialdehyde dehydrogenase, encoded by CCACVL1_07841
3. L-aspartate 4-semialdehyde + NAD(P)H + H+ => L-homoserine + NAD(P)+ (EC 1.1.1.3; HOMOSERDEHYDROG-RXN)
   enzyme: homoserine dehydrogenase, encoded by CCACVL1_08006, CCACVL1_20461
[L-methionine biosynthesis II (plants)]
4. L-homoserine + ATP => H+ + O-phospho-L-homoserine + ADP (EC 2.7.1.39; HOMOSERKIN-RXN)
   enzyme: homoserine kinase, encoded by CCACVL1_03970
5. L-cysteine + O-phospho-L-homoserine => L-cystathionine + phosphate (EC 2.5.1.48; CYSPH-RXN)
   no enzyme is linked to this step in the database
6. L-cystathionine => 2-aminoprop-2-enoate + L-homocysteine (EC 4.4.1.8; RXN-15131)
   no enzyme is linked to this step in the database
7. 2-aminoprop-2-enoate => 2-iminopropanoate (RXN-15124; spontaneous)
8. 2-iminopropanoate + H2O => pyruvate + ammonium (EC 3.5.99.10; RXN-15127; spontaneous)
   enzyme: 2-iminopropanoate deaminase, encoded by CCACVL1_12833
9. 5-methyltetrahydropteroyl tri-L-glutamate + L-homocysteine => tetrahydropteroyl tri-L-glutamate + L-methionine (EC 2.1.1.14; HOMOCYSMET-RXN)
   enzyme: cobalamin-independent homocysteine transmethylase, encoded by CCACVL1_20225, CCACVL1_18426
   follows step 6
[L-lysine biosynthesis VI]
10. pyruvate + L-aspartate 4-semialdehyde => (2S,4S)-4-hydroxy-2,3,4,5-tetrahydrodipicolinate + H2O + H+ (EC 4.3.3.7; DIHYDRODIPICSYN-RXN)
   enzyme: 4-hydroxy-tetrahydrodipicolinate synthase, encoded by CCACVL1_14266
   follows step 2
11. (2S,4S)-4-hydroxy-2,3,4,5-tetrahydrodipicolinate + NAD(P)H + H+ => (S)-2,3,4,5-tetrahydrodipicolinate + NAD(P)+ + H2O (EC 1.17.1.8; RXN-14014)
   enzyme: 4-hydroxy-tetrahydrodipicolinate reductase, encoded by CCACVL1_10854, CCACVL1_09873
12. (S)-2,3,4,5-tetrahydrodipicolinate + L-glutamate + H2O + H+ <=> L,L-diaminopimelate + 2-oxoglutarate (EC 2.6.1.83; RXN-7737)
   enzyme: L,L-diaminopimelate aminotransferase, encoded by CCACVL1_16227, CCACVL1_20057, CCACVL1_10016
13. L,L-diaminopimelate => meso-diaminopimelate (EC 5.1.1.7; DIAMINOPIMEPIM-RXN)
   enzyme: diaminopimelate epimerase, encoded by CCACVL1_17629
14. meso-diaminopimelate + H+ => L-lysine + CO2 (EC 4.1.1.20; DIAMINOPIMDECARB-RXN)
   enzyme: diaminopimelate decarboxylase, encoded by CCACVL1_16805
[L-threonine biosynthesis]
15. O-phospho-L-homoserine + H2O => phosphate + L-threonine (EC 4.2.3.1; THRESYN-RXN)
   enzyme: threonine synthase, encoded by CCACVL1_18707, CCACVL1_20683
   follows step 4

Genes (19): CCACVL1_08202, CCACVL1_08006, CCACVL1_10119, CCACVL1_07841, CCACVL1_20461, CCACVL1_03970, CCACVL1_12833, CCACVL1_20225, CCACVL1_18426, CCACVL1_14266, CCACVL1_10854, CCACVL1_09873, CCACVL1_16227, CCACVL1_20057, CCACVL1_10016, CCACVL1_17629, CCACVL1_16805, CCACVL1_18707, CCACVL1_20683

Identifier: PWY-724
Pathway class: Amino Acid Biosynthesis
Sub-pathways: L-lysine biosynthesis VI; L-homoserine biosynthesis; L-methionine biosynthesis II (plants); L-threonine biosynthesis
Evidence in the reference record: computational

Summary (from the reference record of this pathway):
Summary from MetaCyc: Unlike the microbial aspartate superpathway where O-succinyl-homoserine is the intermediate for methionine biosynthesis from homoserine whereas O-phospho-homoserine is the intermediate for threonine biosynthesis (see superpathway of L-lysine, L-threonine and L-methionine biosynthesis I), plants utilize O-phospho-homoserine for the synthesis of both methionine and threonine. Thus in the plant aspartate superpathway O-phospho-homoserine is the branching point for methione and threonine biosynthesis, whereas in the microbial super pathway homoserine is the branching point.
